# Protein biosynthesis > ribosome biogenesis > small ribosomal subunit (SSU) > SSU processome > pre-40S ribosomal subunit nuclear assembly > assembly factor (Sof1)

Organism: Ceratophyllum demersum
Source: MapMan bin assignment (PLAZA 5.0)

Genes assigned to this bin (2):
- CDE03G0236
- CDE04G0034

Identifier: 17.1.3.2.1.7
Parent bin: Protein biosynthesis > ribosome biogenesis > small ribosomal subunit (SSU) > SSU processome > pre-40S ribosomal subunit nuclear assembly
